One subsystem of 1852388.3 (emmamglass/ProbioticsAndWomensHealth), a genome-scale metabolic model of Leptotrichia massiliensis: 10 reactions and 12 genes.
The model file names no subsystems; reactions are grouped by the subsystem or pathway that their identifiers have in BiGG, VMH, KEGG or MetaCyc, so a group may be only a fragment of its pathway.
Gene identifiers with a prefix, such as lte:JMUB4039_1349, appear to be sequence matches in KEGG and can belong to other species.

- PRPP + ATP -> Phosphoribosyl-ATP + PPi + H+ in the cytosol. Phosphoribosyladenosine Triphosphate:Pyrophosphate Phosphoribosyltransferase (EC 2.4.2.17), encoded by lte:JMUB4039_1349 or lte:JMUB4039_1348.
- H2O + Phosphoribosyl-ATP -> Phosphoribosyl-AMP + PPi + 2 H+ in the cytosol. Phosphoribosyl-Atp Pyrophosphatase (EC 3.6.1.31), encoded by lhf:JCM16775_1339.
- H2O + Phosphoribosyl-AMP <-> phosphoribosylformiminoaicar-phosphate in the cytosol. 1-(5-phospho-D-ribosyl)-AMP 1,6-hydrolase (EC 3.5.4.19), encoded by lhf:JCM16775_1339.
- phosphoribosylformiminoaicar-phosphate <-> phosphoribulosylformimino-AICAR-phosphate in the cytosol. 1-(5-Phosphoribosyl)-5-[(5-Phosphoribosylamino)Methylideneamino]Imidazole-4-Carboxamide Ketol-Isomerase (EC 5.3.1.16), encoded by lhf:JCM16775_1334.
- L-Glutamine + phosphoribulosylformimino-AICAR-phosphate -> D-erythro-imidazol-glycerol-phosphate + L-Glutamate + H+ + AICAR in the cytosol. GLUTAMIDOTRANS-RXN (EC 2.4.2.-, 4.1.3.-, 4.3.2.10), encoded by lba:Lebu_1228 or lot:AXF11_00480.
- L-Glutamate + imidazole acetol-phosphate <-> 2-Oxoglutarate + L-histidinol-phosphate in the cytosol. 5-Amino-2-oxopentanoate:2-oxoglutarate aminotransferase (EC 2.6.1.9), encoded by lte:JMUB4039_1344.
- L-histidinol-phosphate + H2O -> L-Histidinol + Phosphate in the cytosol. HISTIDPHOS-RXN (EC 3.1.3.15), encoded by lhf:JCM16775_1797 or lba:Lebu_1217 or lhg:JMUB5056_1311.
- NAD + L-Histidinol <-> NADH + H+ + L-Histidinal in the cytosol. Histidinol dehydrogenase (EC 1.1.1.23), encoded by lhf:JCM16775_1313.
- L-Histidinal + H2O + NAD <-> L-Histidine + NADH + 2 H+ in the cytosol. Histidinal dehydrogenase (EC 1.1.1.23), encoded by lhf:JCM16775_1313.
- D-erythro-imidazol-glycerol-phosphate -> imidazole acetol-phosphate + H2O in the cytosol. D-erythro-1-(Imidazol-4-yl)glycerol 3-phosphate hydro-lyase (EC 4.2.1.19), encoded by lhf:JCM16775_1318.

Subsystem: Histidine metabolism